Urate degradation in Gemmobacter caeni

Class: Purine metabolism. Proteins placed by automatic annotation (unreviewed entries).

Other members. Genes: C8N34_11648 (A0A2T6ARY6)
